Vitamin B6 metabolism in Schistosoma mansoni
Subsystem of Path2Models BMID000000140991, a genome-scale metabolic model of Schistosoma mansoni. It holds 12 reactions and 8 genes.
The model assigns no subsystems; reactions are grouped by the KEGG pathway of their KEGG reaction, so a group may be only a fragment of its pathway. Arrows are two-way because the pipeline did not curate directions.

- H2O + pyridoxamine 5'-phosphate(1-) + dioxygen ⇌ NH4(+) + pyridoxal 5'-phosphate + hydrogen peroxide in the intracellular. Pyridoxamine-5'-phosphate:oxygen oxidoreductase (deaminating) (EC 1.4.3.5), encoded by Smp_051550_2 or MetaCyc_SMP_051550_1_MONOMER or MetaCyc_SMP_051550_2_MONOMER.
- H2O + dioxygen + pyridoxaminium(1+) ⇌ NH4(+) + hydrogen peroxide + pyridoxal in the intracellular. Pyridoxamine:oxygen oxidoreductase (deaminating) (EC 1.4.3.5), encoded by Smp_051550_2.
- H(+) + pyridoxal 5'-phosphate + ADP ⇌ ATP + pyridoxal in the intracellular. ATP:pyridoxal 5'-phosphotransferase (EC 2.7.1.35), encoded by Smp_164250_1 or MetaCyc_SMP_164250_2_MONOMER or MetaCyc_SMP_164250_1_MONOMER.
- dioxygen + pyridoxine ⇌ hydrogen peroxide + pyridoxal in the intracellular. Pyridoxine:oxygen oxidoreductase (deaminating) (EC 1.1.3.12, 1.4.3.5), encoded by Smp_051550_2.
- H(+) + pyridoxal + NADPH ⇌ pyridoxine + NADP(+) in the intracellular. Pyridoxine:NADP+ 4-oxidoreductase (EC 1.1.1.65), encoded by Smp_051550_2.
- H(+) + pyridoxine 5'-phosphate(2-) + ADP ⇌ ATP + pyridoxine in the intracellular. ATP:pyridoxine 5'-phosphotransferase (EC 2.7.1.-, 2.7.1.35), encoded by Smp_164250_1 or MetaCyc_SMP_164250_2_MONOMER or MetaCyc_SMP_164250_1_MONOMER.
- H2O + pyridoxine 5'-phosphate(2-) ⇌ pyridoxine + phosphate in the intracellular. pyridoxine-5'-phosphate phosphohydrolase (EC 3.1.3.74), encoded by Smp_164250_1.
- pyridoxal + phosphate ⇌ pyridoxal 5'-phosphate + H2O in the intracellular. pyridoxal-5'-phosphate phosphohydrolase (EC 3.1.3.74), encoded by Smp_164250_1.
- dioxygen + pyridoxine 5'-phosphate(2-) ⇌ pyridoxal 5'-phosphate + hydrogen peroxide in the intracellular. Pyridoxine 5-phosphate:oxygen oxidoreductase (EC 1.4.3.5), encoded by Smp_051550_2 or MetaCyc_SMP_051550_1_MONOMER or MetaCyc_SMP_051550_2_MONOMER.
- pyruvate + pyridoxamine 5'-phosphate(1-) ⇌ D-alanine zwitterion + pyridoxal 5'-phosphate in the intracellular. Pyridoxamine-5'-phosphate:2-oxoglutarate aminotransferase (EC 2.6.1.54, 4.1.3.38), encoded by MetaCyc_SMP_144570_MONOMER or MetaCyc_SMP_179710_MONOMER.
- H(+) + pyridoxamine 5'-phosphate(1-) + ADP ⇌ ATP + pyridoxaminium(1+) in the intracellular. ATP:pyridoxal 5'-phosphotransferase (EC 2.7.1.35), encoded by Smp_164250_1.
- H2O + pyridoxamine 5'-phosphate(1-) ⇌ pyridoxaminium(1+) + phosphate in the intracellular. pyridoxamine-5'-phosphate phosphohydrolase (EC 3.1.3.74), encoded by Smp_164250_1.

Genes: Smp_051550_2, MetaCyc_SMP_051550_1_MONOMER, MetaCyc_SMP_051550_2_MONOMER, Smp_164250_1, MetaCyc_SMP_164250_2_MONOMER, MetaCyc_SMP_164250_1_MONOMER, MetaCyc_SMP_144570_MONOMER, MetaCyc_SMP_179710_MONOMER